# RNA biosynthesis > RNA polymerase II-dependent transcription > RNA polymerase-II assembly and nuclear import > assembly factor (RPAP3)

Organism: Citrus clementina
Source: MapMan bin assignment (PLAZA 5.0)

Genes assigned to this bin (1):
- Ciclev10003914m.g

Identifier: 15.3.1.1
Parent bin: RNA biosynthesis > RNA polymerase II-dependent transcription > RNA polymerase-II assembly and nuclear import
